Hexose metabolism in Sciurus vulgaris

Class: Carbohydrate metabolism. Proteins placed by automatic annotation (unreviewed entries).

Member: aldose 1-epimerase (EC 5.1.3.3). Genes: GALM (A0A8D2D5U0)
  alpha-D-glucose = beta-D-glucose [RHEA:10264]
  alpha-D-galactose = beta-D-galactose [RHEA:28675]
Member: hexokinase (EC 2.7.1.1); glucokinase (EC 2.7.1.2). Genes: HK1 (A0A8D2APS5)
  D-glucose + ATP = D-glucose 6-phosphate + ADP + H(+) [RHEA:17825]
  a D-hexose + ATP = a D-hexose 6-phosphate + ADP + H(+) [RHEA:22740]
Member: hexokinase (EC 2.7.1.1); glucokinase (EC 2.7.1.2). Genes: HKDC1 (A0A8D2AP71), HK3 (A0A8D2AV44), ENSSVLG00005006693.1 (A0A8D2AXY4), ENSSVLG00005016338.1 (A0A8D2D7U3)
  D-glucose + ATP = D-glucose 6-phosphate + ADP + H(+) [RHEA:17825]
  a D-hexose + ATP = a D-hexose 6-phosphate + ADP + H(+) [RHEA:22740]
  D-fructose + ATP = D-fructose 6-phosphate + ADP + H(+) [RHEA:16125]
Member: hexokinase (EC 2.7.1.1); glucokinase (EC 2.7.1.2). Genes: GCK (A0A8D2AZA4)
  D-glucose + ATP = D-glucose 6-phosphate + ADP + H(+) [RHEA:17825]
  a D-hexose + ATP = a D-hexose 6-phosphate + ADP + H(+) [RHEA:22740]
  D-fructose + ATP = D-fructose 6-phosphate + ADP + H(+) [RHEA:16125]
  D-mannose + ATP = D-mannose 6-phosphate + ADP + H(+) [RHEA:11028]
